# Fatty acid biosynthesis - Tessaracoccus flavus
KEGG pathway tfl00061
Organism: Tessaracoccus flavus (Prokaryotes > Bacteria > Actinomycetota > Tessaracoccus)
Derived from the reference map by orthology, which does not show that the pathway is active here.
Class: Metabolism > Lipid metabolism

Fatty acid biosynthesis, initiation (module M00082, partly present)
Step 1: Acetyl-CoA <=> Malonyl-CoA. ATP + Acetyl-CoA + HCO3- <=> ADP + Orthophosphate + Malonyl-CoA (R00742, EC 6.4.1.2). Catalysed by acetyl-CoA/propionyl-CoA/long-chain acyl-CoA carboxylase, biotin carboxylase, biotin carboxyl carrier protein: RPIT_09685.
Step 2: Malonyl-CoA => Malonyl-[acyl-carrier protein]. Malonyl-CoA + Acyl-carrier protein <=> CoA + Malonyl-[acyl-carrier protein] (R01626, EC 2.3.1.39). Catalysed by [acyl-carrier-protein] S-malonyltransferase: RPIT_05210.
Step 3: From the substrate of step 1: Acetyl-CoA => Acetyl-[acyl-carrier protein]. Reaction R01624. No gene is listed for this step.
Step 4: Acetyl-[acyl-carrier protein] + Malonyl-[acyl-carrier protein] => Acetoacetyl-[acp]. Acetyl-[acyl-carrier protein] + Malonyl-[acyl-carrier protein] <=> Acetoacetyl-[acp] + CO2 + Acyl-carrier protein (R04355, EC 2.3.1.179). Catalysed by 3-oxoacyl-[acyl-carrier-protein] synthase II: RPIT_05195.
  Alternative to steps 3-4: Acetyl-CoA + Malonyl-[acyl-carrier protein] => Acetoacetyl-[acp]. Acetyl-CoA + Malonyl-[acyl-carrier protein] <=> Acetoacetyl-[acp] + CoA + CO2 (R10707, EC 2.3.1.180). Catalysed by 3-oxoacyl-[acyl-carrier-protein] synthase III: RPIT_05205.

Further reactions
  Acetoacetyl-[acp] <=> (3R)-3-Hydroxybutanoyl-[acyl-carrier protein]. (3R)-3-Hydroxybutanoyl-[acyl-carrier protein] + NADP+ <=> Acetoacetyl-[acp] + NADPH + H+ (R04533, EC 1.1.1.100). Catalysed by 3-oxoacyl-[acyl-carrier protein] reductase: RPIT_07160, RPIT_01930.
  Butyryl-[acp] + Malonyl-[acyl-carrier protein] => 3-Oxohexanoyl-[acp]. Butyryl-[acp] + Malonyl-[acyl-carrier protein] <=> 3-Oxohexanoyl-[acp] + CO2 + Acyl-carrier protein (R04952, EC 2.3.1.179). Catalysed by 3-oxoacyl-[acyl-carrier-protein] synthase II: RPIT_05195.
  3-Oxohexanoyl-[acp] <=> (3R)-3-Hydroxyhexanoyl-[acyl-carrier protein]. (3R)-3-Hydroxyhexanoyl-[acyl-carrier protein] + NADP+ <=> 3-Oxohexanoyl-[acp] + NADPH + H+ (R04953, EC 1.1.1.100). Catalysed by 3-oxoacyl-[acyl-carrier protein] reductase: RPIT_07160, RPIT_01930.
  Hexanoyl-[acp] + Malonyl-[acyl-carrier protein] => 3-Oxooctanoyl-[acp]. Hexanoyl-[acp] + Malonyl-[acyl-carrier protein] <=> 3-Oxooctanoyl-[acp] + CO2 + Acyl-carrier protein (R04957, EC 2.3.1.179). Catalysed by 3-oxoacyl-[acyl-carrier-protein] synthase II: RPIT_05195.
  3-Oxooctanoyl-[acp] <=> (3R)-3-Hydroxyoctanoyl-[acyl-carrier protein]. (3R)-3-Hydroxyoctanoyl-[acyl-carrier protein] + NADP+ <=> 3-Oxooctanoyl-[acp] + NADPH + H+ (R04536, EC 1.1.1.100). Catalysed by 3-oxoacyl-[acyl-carrier protein] reductase: RPIT_07160, RPIT_01930.
  Octanoyl-[acp] + Malonyl-[acyl-carrier protein] => 3-Oxodecanoyl-[acp]. Octanoyl-[acp] + Malonyl-[acyl-carrier protein] <=> 3-Oxodecanoyl-[acp] + CO2 + Acyl-carrier protein (R04960, EC 2.3.1.179). Catalysed by 3-oxoacyl-[acyl-carrier-protein] synthase II: RPIT_05195.
  3-Oxodecanoyl-[acp] <=> (3R)-3-Hydroxydecanoyl-[acyl-carrier protein]. (3R)-3-Hydroxydecanoyl-[acyl-carrier protein] + NADP+ <=> 3-Oxodecanoyl-[acp] + NADPH (R04534, EC 1.1.1.100). Catalysed by 3-oxoacyl-[acyl-carrier protein] reductase: RPIT_07160, RPIT_01930.
  Decanoyl-[acp] + Malonyl-[acyl-carrier protein] => 3-Oxododecanoyl-[acp]. Decanoyl-[acp] + Malonyl-[acyl-carrier protein] <=> 3-Oxododecanoyl-[acp] + CO2 + Acyl-carrier protein (R04963, EC 2.3.1.179). Catalysed by 3-oxoacyl-[acyl-carrier-protein] synthase II: RPIT_05195.
  3-Oxododecanoyl-[acp] <=> (3R)-3-Hydroxydodecanoyl-[acyl-carrier protein]. (3R)-3-Hydroxydodecanoyl-[acyl-carrier protein] + NADP+ <=> 3-Oxododecanoyl-[acp] + NADPH + H+ (R04964, EC 1.1.1.100). Catalysed by 3-oxoacyl-[acyl-carrier protein] reductase: RPIT_07160, RPIT_01930.
  Dodecanoyl-[acyl-carrier protein] + Malonyl-[acyl-carrier protein] => 3-Oxotetradecanoyl-[acp]. Dodecanoyl-[acyl-carrier protein] + Malonyl-[acyl-carrier protein] <=> 3-Oxotetradecanoyl-[acp] + CO2 + Acyl-carrier protein (R04726, EC 2.3.1.179). Catalysed by 3-oxoacyl-[acyl-carrier-protein] synthase II: RPIT_05195.
  3-Oxotetradecanoyl-[acp] <=> (3R)-3-Hydroxytetradecanoyl-[acyl-carrier protein]. (3R)-3-Hydroxytetradecanoyl-[acyl-carrier protein] + NADP+ <=> 3-Oxotetradecanoyl-[acp] + NADPH + H+ (R04566, EC 1.1.1.100). Catalysed by 3-oxoacyl-[acyl-carrier protein] reductase: RPIT_07160, RPIT_01930.
  Tetradecanoyl-[acp] + Malonyl-[acyl-carrier protein] => 3-Oxohexadecanoyl-[acp]. Tetradecanoyl-[acp] + Malonyl-[acyl-carrier protein] <=> 3-Oxohexadecanoyl-[acp] + CO2 + Acyl-carrier protein (R04968, EC 2.3.1.179). Catalysed by 3-oxoacyl-[acyl-carrier-protein] synthase II: RPIT_05195.
  3-Oxohexadecanoyl-[acp] <=> (3R)-3-Hydroxypalmitoyl-[acyl-carrier protein]. (3R)-3-Hydroxypalmitoyl-[acyl-carrier protein] + NADP+ <=> 3-Oxohexadecanoyl-[acp] + NADPH + H+ (R04543, EC 1.1.1.100). Catalysed by 3-oxoacyl-[acyl-carrier protein] reductase: RPIT_07160, RPIT_01930.
  Hexadecanoic acid => Palmitoyl-CoA. ATP + Hexadecanoic acid + CoA <=> AMP + Palmitoyl-CoA + Diphosphate (R01280, EC 6.2.1.3). Catalysed by long-chain-fatty-acid---CoA ligase: RPIT_14480, RPIT_08990, RPIT_01950.
  Acyl-[acyl-carrier protein] + Malonyl-[acyl-carrier protein] => 3-Oxoacyl-[acyl-carrier protein]. Acyl-[acyl-carrier protein] + Malonyl-[acyl-carrier protein] <=> 3-Oxoacyl-[acyl-carrier protein] + CO2 + Acyl-carrier protein (R02768, EC 2.3.1.179). Catalysed by 3-oxoacyl-[acyl-carrier-protein] synthase II: RPIT_05195.
  3-Oxoacyl-[acyl-carrier protein] <=> (3R)-3-Hydroxyacyl-[acyl-carrier protein]. (3R)-3-Hydroxyacyl-[acyl-carrier protein] + NADP+ <=> 3-Oxoacyl-[acyl-carrier protein] + NADPH + H+ (R02767, EC 1.1.1.100). Catalysed by 3-oxoacyl-[acyl-carrier protein] reductase: RPIT_07160, RPIT_01930.
  Hexadecanoyl-[acp] + Malonyl-[acyl-carrier protein] => 3-Oxostearoyl-[acp]. Hexadecanoyl-[acp] + Malonyl-[acyl-carrier protein] <=> 3-Oxostearoyl-[acp] + Acyl-carrier protein + CO2 (R07762, EC 2.3.1.179). Catalysed by 3-oxoacyl-[acyl-carrier-protein] synthase II: RPIT_05195.
  3-Oxostearoyl-[acp] <=> (3R)-3-Hydroxyoctadecanoyl-[acyl-carrier protein]. 3-Oxostearoyl-[acp] + NADPH + H+ <=> (3R)-3-Hydroxyoctadecanoyl-[acyl-carrier protein] + NADP+ (R07763, EC 1.1.1.100). Catalysed by 3-oxoacyl-[acyl-carrier protein] reductase: RPIT_07160, RPIT_01930.
  Long-chain fatty acid => Long-chain acyl-CoA. ATP + Long-chain fatty acid + CoA <=> AMP + Diphosphate + Long-chain acyl-CoA (R00390, EC 6.2.1.3). Catalysed by long-chain-fatty-acid---CoA ligase: RPIT_14480, RPIT_08990, RPIT_01950.

Other genes on the map
  RPIT_05200: acyl carrier protein [K02078]

Modules complete in this genome
  beta-Oxidation, acyl-CoA synthesis (M00086)
